L-serine biosynthesis in Hymenobacter jejuensis

Class: Amino-acid biosynthesis. Proteins placed by automatic annotation (unreviewed entries).

Sub-pathway: L-serine from 3-phospho-D-glycerate
Step 1 of 3: phosphoglycerate dehydrogenase (EC 1.1.1.95); 2-oxoglutarate reductase (EC 1.1.1.399). Genes: serA (FHG12_14185, A0A5B8A213)
  (2R)-3-phosphoglycerate + NAD(+) = 3-phosphooxypyruvate + NADH + H(+) [RHEA:12641]
  (R)-2-hydroxyglutarate + NAD(+) = 2-oxoglutarate + NADH + H(+) [RHEA:49612]
